Gut microbiome atlas model msp_0951: Glycerolipid metabolism
Organism: unclassified Alistipes (metagenomic species pangenome msp_0951)
10 reactions.
The model file names no subsystems; reactions are grouped by the subsystem or pathway that their identifiers have in BiGG, VMH, KEGG or MetaCyc, so a group may be only a fragment of its pathway.

- NADH + H+ + D-Glyceraldehyde → NAD + Glycerol in the cytosol. Glycerol:NAD+ oxidoreductase (EC 1.1.1.1, 1.1.1.2, 1.1.1.21, 1.1.1.72), no gene assigned.
- ATP + Glycerol → ADP + Glycerol-3-phosphate in the cytosol. ATP:glycerol 3-phosphotransferase (EC 2.7.1.30), no gene assigned.
- Glycerol-3-phosphate + Acyl-CoA → CoA + 1-Acyl-sn-glycerol 3-phosphate in the cytosol. acyl-CoA:sn-glycerol-3-phosphate 1-O-acyltransferase (EC 2.3.1.15), no gene assigned.
- 1-Acyl-sn-glycerol 3-phosphate + Acyl-CoA → CoA + 1,2-diacyl-sn-glycerol 3-phosphate in the cytosol. 1-acylglycerol-3-phosphate O-acyltransferase (EC 2.3.1.51), no gene assigned.
- NADPH + H+ + D-Glyceraldehyde → NADP + Glycerol in the cytosol. Glycerol:NADP+ oxidoreductase (EC 1.1.1.1, 1.1.1.2, 1.1.1.21, 1.1.1.72), no gene assigned.
- Phosphatidylglycerol + Diglucosyl-diacylglycerol ⇌ 1,2-Diacyl-sn-glycerol + Glycerophosphoglycoglycerolipid in the cytosol. Phosphatidylglycerol:membrane-derived-oligosaccharide-D-glucose (EC 2.7.8.20), no gene assigned.
- ATP + 1,2-Diacyl-sn-glycerol → ADP + 1,2-diacyl-sn-glycerol 3-phosphate in the cytosol. ATP:1,2-diacylglycerol 3-phosphotransferase (EC 2.7.1.107), no gene assigned.
- H2O + 1,2-Diacyl-sn-glycerol → Carboxylic acid + H+ + Glyceride in the cytosol. 1,2-Diacyl-sn-glycerol acylhydrolase (EC 3.1.1.3, 3.1.1.79), no gene assigned.
- H2O + Glyceride → Carboxylic acid + H+ + Glycerol in the cytosol. Glycerol-ester acylhydrolase (EC 3.1.1.23, 3.1.1.79), no gene assigned.
- H2O + DGDG → Galactose + MGDG in the cytosol. Digalactosyl-diacylglycerol galactohydrolase (EC 3.2.1.22), no gene assigned.